A KEGG organism pathway
Organism: Halobacillus mangrovi (Prokaryotes > Bacteria > Bacilli > Halobacillus)
Genes are placed on KEGG's reference pathway by orthology. The organism may not use every step.

[Reactions]
- 3-[(3aS,4S,5R,7aS)-5-Hydroxy-7a-methyl-1-oxooctahydro-1H-inden-4-yl]-3-oxopropanoyl-CoA => Acetyl-CoA + (3aS,4S,5R,7aS)-5-Hydroxy-7a-methyl-1-oxooctahydro-1H-indene-4-carboxyl-CoA. 3-[(3aS,4S,5R,7aS)-5-Hydroxy-7a-methyl-1-oxooctahydro-1H-inden-4-yl]-3-oxopropanoyl-CoA + CoA <=> (3aS,4S,5R,7aS)-5-Hydroxy-7a-methyl-1-oxooctahydro-1H-indene-4-carboxyl-CoA + Acetyl-CoA (R13479, EC 2.3.1.16). Catalysed by acetyl-CoA acyltransferase: HM131_02750, HM131_07315.
- 9-Carboxy-6-methyl-3,7-dioxononanoyl-CoA => Acetyl-CoA + 7-Carboxy-4-methyl-5-oxoheptanoyl-CoA. 9-Carboxy-6-methyl-3,7-dioxononanoyl-CoA + CoA <=> 7-Carboxy-4-methyl-5-oxoheptanoyl-CoA + Acetyl-CoA (R13483, EC 2.3.1.16). Catalysed by acetyl-CoA acyltransferase: HM131_02750, HM131_07315.
- 3,24-Dioxocholest-4-en-26-oyl-CoA => Propanoyl-CoA + 3-Oxochol-4-en-24-oyl-CoA. 3,24-Dioxocholest-4-en-26-oyl-CoA + CoA <=> 3-Oxochol-4-en-24-oyl-CoA + Propanoyl-CoA (R13467, EC 2.3.1.16). Catalysed by acetyl-CoA acyltransferase: HM131_02750, HM131_07315.
- 3,22-Dioxochol-4-en-24-oyl-CoA => Acetyl-CoA + 3-Oxopregnene-20-carboxyl-CoA. 3,22-Dioxochol-4-en-24-oyl-CoA + CoA <=> 3-Oxopregnene-20-carboxyl-CoA + Acetyl-CoA (R13471, EC 2.3.1.16). Catalysed by acetyl-CoA acyltransferase: HM131_02750, HM131_07315.

Name of this pathway: Steroid degradation - Halobacillus mangrovi
KEGG pathway hmn00984
Class: Metabolism > Xenobiotics biodegradation and metabolism
